One subsystem of Path2Models BMID000000141866, a genome-scale metabolic model of Pyrobaculum sp. 1860: 21 reactions and 16 genes.
The model assigns no subsystems; reactions are grouped by the KEGG pathway of their KEGG reaction, so a group may be only a fragment of its pathway. Arrows are two-way because the pipeline did not curate directions.

- ATP + L-aspartate(1-) <=> 4-phosphonato-L-aspartic acid(2-) + ADP in the intracellular. ATP:L-aspartate 4-phosphotransferase (EC 2.7.2.4), encoded by P186_RS07680.
- H(+) + 4-phosphonato-L-aspartic acid(2-) + NADPH <=> L-aspartate 4-semialdehyde + NADP(+) + phosphate in the intracellular. L-Aspartate-4-semialdehyde:NADP+ oxidoreductase (phosphorylating) (EC 1.2.1.11), encoded by asd.
- H(+) + NADH(2-) + L-aspartate 4-semialdehyde <=> L-homoserine zwitterion + NAD(+) in the intracellular. L-Homoserine:NAD+ oxidoreductase (EC 1.1.1.3), encoded by P186_RS07775.
- H(+) + L-aspartate 4-semialdehyde + NADPH <=> L-homoserine zwitterion + NADP(+) in the intracellular. L-homoserine:NADP+ oxidoreductase (EC 1.1.1.3), encoded by P186_RS07775.
- adenine + S-methyl-5-thio-alpha-D-ribose 1-phosphate(2-) <=> 5'-S-methyl-5'-thioadenosine + phosphate in the intracellular. S-methyl-5'-thioadenosine:phosphate S-methyl-5-thio-alpha-D-ribosyl-transferase (EC 2.4.2.28), encoded by P186_RS05940.
- H(+) + spermidine(3+) + 5'-S-methyl-5'-thioadenosine <=> putrescine + S-adenosylmethioninaminium in the intracellular. S-adenosylmethioninamine:putrescine 3-aminopropyltransferase (EC 2.5.1.16), encoded by speE.
- H(+) + S-adenosyl-L-methionine <=> CO(2) + S-adenosylmethioninaminium in the intracellular. S-adenosyl-L-methionine carboxy-lyase [(5-deoxy-5-adenosyl)(3-aminopropyl)methylsulfonium-forming] (EC 4.1.1.50), encoded by speD or speD.
- H(+) + 5'-S-methyl-5'-thioadenosine + spermine(4+) <=> spermidine(3+) + S-adenosylmethioninaminium in the intracellular. S-adenosylmethioninamine:spermidine 3-aminopropyltransferase (EC 2.5.1.16, 2.5.1.22), encoded by speE.
- S-adenosyl-L-homocysteine + H2O <=> homocysteine zwitterion + adenosine in the intracellular. S-Adenosyl-L-homocysteine hydrolase (EC 3.3.1.1), encoded by ahcY.
- homocysteine zwitterion + 5-methyltetrahydropteroyltri-L-glutamate(4-) <=> tetrahydropteroyltri-L-glutamate(4-) + L-methionine zwitterion in the intracellular. 5-Methyltetrahydropteroyltri-L-glutamate:L-homocysteine S-methyltransferase (EC 2.1.1.14), encoded by P186_RS03905.
- H2O + ATP + L-methionine zwitterion <=> diphosphate(3-) + S-adenosyl-L-methionine + phosphate in the intracellular. ATP:L-methionine S-adenosyltransferase (EC 2.5.1.6), encoded by P186_RS10210.
- H(+) + a DNA 5-methylcytosine + S-adenosyl-L-homocysteine <=> DNA-Cytosines + S-adenosyl-L-methionine in the intracellular. S-Adenosyl-L-methionine:DNA (cytosine-5-)-methyltransferase (EC 2.1.1.37), encoded by P186_RS00145 or P186_RS06485 or P186_RS06590.
- H(+) + S-adenosyl-L-homocysteine + L-methionine zwitterion <=> homocysteine zwitterion + S-adenosyl-L-methionine in the intracellular. S-Adenosyl-L-methionine:L-homocysteine S-methyltransferase (EC 2.1.1.-, 2.1.1.10), encoded by P186_RS03905.
- L-methionine zwitterion + (6S)-5,6,7,8-tetrahydrofolate <=> homocysteine zwitterion + 5-methyltetrahydrofolate(2-) in the intracellular. 5-Methyltetrahydrofolate:L-homocysteine S-methyltransferase (EC 2.1.1.13, 2.1.1.14), encoded by P186_RS03905.
- homocysteine zwitterion + betaine <=> N,N-dimethylglycine zwitterion + L-methionine zwitterion in the intracellular. Trimethylaminoacetate:L-homosysteine S-methyltransferase (EC 2.1.1.5), encoded by P186_RS03905.
- acetate + L-cysteine zwitterion <=> O-acetyl-L-serine zwitterion + hydrogen sulfide in the intracellular. O3-acetyl-L-serine:hydrogen-sulfide 2-amino-2-carboxyethyltransferase (EC 2.5.1.47, 2.5.1.49, 2.5.1.65, 4.2.99.8), encoded by P186_RS11540.
- 2-oxoglutarate + L-cysteate(1-) <=> 3-sulfonatopyruvate(2-) + L-glutamate in the intracellular. L-cysteate:2-oxoglutarate aminotransferase (EC 2.6.1.1), encoded by P186_RS00960 or P186_RS02215.
- 2-oxoglutarate + 3-sulfino-L-alanine <=> 3-sulfinyl-pyruvate + L-glutamate in the intracellular. 3-sulfino-L-alanine:2-oxoglutarate aminotransferase (EC 2.6.1.-, 2.6.1.1), encoded by P186_RS00960 or P186_RS02215.
- 2-oxoglutarate + L-cysteine zwitterion <=> 3-mercaptopyruvate + L-glutamate in the intracellular. L-Cysteine:2-oxoglutarate aminotransferase (EC 2.6.1.1, 2.6.1.3), encoded by P186_RS00960 or P186_RS02215.
- pyruvate + trioxidosulfanidosulfate(1-) <=> 3-mercaptopyruvate + HSO(3)(-) in the intracellular. 3-Mercaptopyruvate:cyanide sulfurtransferase (EC 2.8.1.2), encoded by P186_1875.
- 2-oxoglutarate + L-cysteine zwitterion <=> 3-mercaptopyruvate + glutamate(1-) in the intracellular. L-cysteine:2-oxoglutarate aminotransferase (EC 2.6.1.1), encoded by P186_RS00960 or P186_RS02215.

Subsystem: Cysteine and methionine metabolism